Pathway: Mannose type O-glycan biosynthesis - Mycobacterium orygis
KEGG pathway mory00515
Organism: Mycobacterium orygis (Prokaryotes > Bacteria > Actinomycetota > Mycobacterium)
Projected from a reference pathway through KEGG orthologs, so not all of it need apply to this organism.
Only part of this genome's gene assignments is listed here.
Class: Metabolism > Glycan biosynthesis and metabolism

Biosynthesis of mammalian O-mannosyl glycans is initiated by the transfer of mannose from mannose-P-Dol to serine or threonine residue, followed by extensions with N-acetylglucosamine (GlcNAc) and galactose (Gal) to generate core M1, M2 and M3 glycans. Core M1 and M2 glycans can then be further attached by fucose residues, sialic acid terminals and sulfatded glucuroinc acid terminals. Core M3 glycan is involved in the synthesis of alpha-dystroglycan, a heavily glycosylated protein found in muscle and brain tissues. Core M3 glycan contains a tandem repeat of ribitol 5-phosphate (Rbo5P) and -alpha3-GlcA-beta3-Xyl- repeating structures. Defects of genes encoding core glycans and modified core M3 glycans are associated with various congenital diseases, such as muscular dystrophies caused by reduced O-mannosylation of alpha-dystroglycan in skeletal muscles.

Reactions:
Dolichyl phosphate D-mannose + [Protein]-L-serine => (Man)1 (Ser/Thr)1. Dolichyl phosphate D-mannose + [Protein]-L-serine <=> Dolichyl phosphate + G13027 (R07620, EC 2.4.1.109). Catalysed by dolichyl-phosphate-mannose-protein mannosyltransferase: MO_001077.
